EMBL GEMs Sphingobacterium deserti ACCC 05744, a genome-scale metabolic model of Sphingobacterium deserti ACCC 05744: subsystems with one or two reactions
The model file names no subsystems; reactions are grouped by the subsystem or pathway that their identifiers have in BiGG, VMH, KEGG or MetaCyc, so a group may be only a fragment of its pathway.

Urea cycle and metabolism of amino groups
- 4-Aminobutanal + H2O + NADP+ -> 4-Aminobutanoate + 2 H+ + NADPH in the cytosol. 4-Aminobutyraldehyde:NAD+ oxidoreductase (EC 1.2.1.3), encoded by WP_037496378.1.

Tyrosine metabolism
- H2O + NAD+ + 2-Hydroxy-5-carboxymethylmuconate-Semialdehyde -> 2 H+ + NADH + 5-Carboxymethyl-2-hydroxymuconate in the cytosol. 4 carboxy 2 hydroxymuconate 6 semialdehyde dehydrogenase (EC 1.2.1.60), no gene assigned.
- 2-Hydroxyhepta-2-4-dienedioate <-> 2-Oxohept-3-ene-1,7-dioate in the cytosol. 2-hydroxyhepta-2,4-diene-1,7-dioate isomerase, encoded by WP_037494168.1.

Fatty Acid Degradation
- Crotonoyl-CoA + H+ + NADH -> Butanoyl-CoA + NAD+ in the cytosol. Acyl-CoA dehydrogenase (butanoyl-CoA) (EC 1.3.99.2), encoded by WP_037495476.1 or WP_037496886.1 or WP_037497381.1 or WP_037503445.1.
- H+ + Trans-Hex-2-enoyl-CoA + NADH -> Hexanoyl-CoA (n-C6:0CoA) + NAD+ in the cytosol. Acyl-CoA dehydrogenase (hexanoyl-CoA) (EC 1.3.1.44), encoded by WP_037495476.1 or WP_037497381.1 or WP_037503445.1.

Propanoate metabolism
- ATP + CoA + Propionate (n-C3:0) -> AMP + Propanoyl-CoA + Diphosphate in the cytosol. Acetyl-CoA synthase (propionate) (EC 6.2.1.17), encoded by WP_037497377.1 or WP_037499208.1.

Pyruvate Met
- Acetyl phosphate + H2O -> Acetate + H+ + Phosphate in the cytosol. Acylphosphatase (2) (EC 3.6.1.7), encoded by WP_037498726.1.

Nucleotides and nucleic acids
- ATP + Deoxycytidine -> ADP + DCMP + H+ in the cytosol. Deoxycytidine kinase (EC 2.7.1.145, 2.7.1.213, 2.7.1.74), encoded by WP_037500725.1.
- ATP + 2-(Formamido)-N1-(5-phospho-D-ribosyl)acetamidine -> ADP + 5-amino-1-(5-phospho-D-ribosyl)imidazole + H+ + Phosphate in the cytosol. Phosphoribosylaminoimidazole synthetase (EC 6.3.3.1), encoded by WP_037494634.1.

Nucleotides
- DAMP + DATP <-> 2 DADP in the cytosol. Adenylate kinase (d form), encoded by WP_037501292.1.

Coenzymes and prosthetic groups
- 5-amino-1-(5-phospho-D-ribosyl)imidazole + H2O -> 4-Amino-5-hydroxymethyl-2-methylpyrimidine + Glycolaldehyde + 0.5 O2 + Phosphate in the cytosol. 4 amino 5 hydroxymethyl 2 methylpyrimidine synthetase, encoded by WP_037501554.1.

IMP Biosynthesis
- 5-amino-1-(5-phospho-D-ribosyl)imidazole + CO2 <-> 5-amino-1-(5-phospho-D-ribosyl)imidazole-4-carboxylate + H+ in the cytosol. Phosphoribosylaminoimidazole carboxylase (EC 4.1.1.21), encoded by WP_037495760.1 and WP_037495762.1.

TCA cycle
- NAD+ + Dihydrolipoamide -> H+ + NADH + Lipoamide in the cytosol. Pyruvate dehydrogenase (dihydrolipoamide dehydrogenase) reversible (EC 1.8.1.4), encoded by WP_037495868.1 or WP_037495874.1.
- 2-Oxoglutarate + H+ + Lipoamide <-> CO2 + S Succinyldihydrolipoamide in the cytosol. Oxoglutarate dehydrogenase (lipoamide) (EC 1.2.4.2), encoded by WP_037500125.1.

Glycerolipid metabolism
- D-Glyceraldehyde + H+ + NADPH -> Glycerol + NADP+ in the cytosol. Alcohol dehydrogenase  glycerol  NADP (EC 1.1.1.72), encoded by WP_037500828.1 or WP_037501047.1.
- D-Glyceraldehyde + H2O + NAD+ -> (R)-Glycerate + 2 H+ + NADH in the cytosol. D-Glyceraldehyde dehydrogenase (EC 1.2.1.3), encoded by WP_037496378.1.

Redox Metabolism
- Hydrogen peroxide + Methanol -> Formaldehyde + 2 H2O in the cytosol. Peroxidase (multiple substrates) (EC 1.11.1.7), encoded by WP_037503495.1.
- Formaldehyde + H2O + NAD+ -> Formate + 2 H+ + NADH in the cytosol. Aldehyde dehydrogenase  formaldehyde  NAD (EC 1.2.1.46), encoded by WP_037502295.1.

Purine metabolism
- Allantoin [extracellular space] + H+ [extracellular space] <-> Allantoin [cytosol] + H+ [cytosol]. Allantoin transport in via proton symport, no gene assigned.
- ATP + Deoxyadenosine -> ADP + DAMP + H+ in the cytosol. Deoxyadenosine kinase (EC 2.7.1.76), encoded by WP_037500725.1.

Phenylalanine, tyrosine and tryptophan biosynthesis
- Chorismate + Ammonium -> Anthranilate + H+ + H2O + Pyruvate in the cytosol. Anthranilate synthase 2 (EC 4.1.3.27), encoded by WP_037498743.1 and WP_037498746.1.

Carbohydrates and related molecules
- L-Arabinose + H+ + NADPH <-> NADP+ + L Arabinitol in the cytosol. Arabinose reductase (EC 1.1.1.2, 1.1.1.21), encoded by WP_037500942.1.
- H2O + Formamide -> Formate + Ammonium in the cytosol. FORAMD (EC 3.5.1.49), no gene assigned.

Aromatic Compound degradation
- CoA + 4 H+ + O-Succinylbenzoyl-CoA <-> Succinyl-CoA + Benzoyl-CoA in the cytosol. Benzoylsuccinyl-CoA thiolase, no gene assigned.
- 4 H+ + Succinyl-CoA + Benzoate <-> Succinate + Benzoyl-CoA in the cytosol. Succinyl:benzoate CoA transferase, no gene assigned.

Transport, ABC system
- ATP [cytosol] + H2O [cytosol] + Choline sulfate [periplasm] -> ADP [cytosol] + H+ [cytosol] + Phosphate [cytosol] + Choline sulfate [cytosol]. Choline sulfate ABC transporter, no gene assigned.

Alternate Carbon and Nitrogen source, Amines and Polyamines Metabolism
- H2O + Choline sulfate -> Choline + H+ + Sulfate in the cytosol. CHOLINE-SULFATASE-RXN (EC 3.1.6.6), encoded by WP_081939394.1.

Membrane bioenergetics
- 4 H+ [cytosol] + 0.5 O2 [cytosol] + Menaquinol 7 [cytosol] -> H2O [cytosol] + 4 H+ [extracellular space] + Menaquinone 7 [cytosol]. Menauinol oxidase  72 protons, no gene assigned.
- H+ + NADH + Menaquinone 7 -> NAD+ + Menaquinol 7 in the cytosol. NADH dehydrogenase  Menaquinone 7  no proton, encoded by WP_037501381.1.

Folate biosynthesis
- Dihydroneopterin -> Glycolaldehyde + 2 Amino 4 hydroxy 6 hydroxymethyl 7 8 dihydropteridine in the cytosol. Dihydroneopterin aldolase, encoded by WP_037494824.1.

UTP/CTP de novo Synthesis
- (S)-Dihydroorotate + Menaquinone 6 <-> Orotate + Menaquinol 6 in the cytosol. DHORD3 (EC 1.3.3.1), encoded by WP_037494556.1.

Fatty acid activation
- ATP + CoA + Hexadecanoate (n-C16:0) -> AMP + Palmitoyl-CoA (n-C16:0CoA) + Diphosphate in the cytosol. Fatty acid  CoA ligase  hexadecanoate (EC 6.2.1.3), encoded by WP_037494843.1.

Fatty Acid Metabolism
- ATP + 9 CoA + 7 FAD + 8 H2O + 8 NAD+ + Octadecenoate (n-C18:1) -> 9 Acetyl-CoA + AMP + 7 FADH2 + 8 H+ + 8 NADH + Diphosphate in the cytosol. FAO10, no gene assigned.
- ATP + 9 CoA + 8 FAD + 8 H2O + 8 NAD+ + Octadecanoate (n-C18:0) -> 9 Acetyl-CoA + AMP + 8 FADH2 + 8 H+ + 8 NADH + Diphosphate in the cytosol. Fatty acid oxidation (octadecanoate), no gene assigned.

Energy Metabolism
- 2 Fe3+ [extracellular space] + Ubiquinol [cytosol] -> 2 Fe2+ [extracellular space] + 2 H+ [extracellular space] + Ubiquinone [cytosol]. Quinon:iron(III) oxidoreductase, no gene assigned.
- 2 Flavodoxin reduced + H+ + NADH + 2 NADP+ <-> 2 Flavodoxin semi oxidized + NAD+ + 2 NADPH in the cytosol. Flavodoxin : nadp reductase, no gene assigned.

Glycolysis
- FAD [cytosol] + D-Gluconate [periplasm] <-> FADH2 [cytosol] + 2-Dehydro-D-gluconate [periplasm]. GADktpp (EC 1.1.99.3), no gene assigned.

Membrane Metabolism
- 5 L Glutamyl L alanine -> L-Alanine + 5-Oxoproline in the cytosol. GGLUCT2, no gene assigned.

Glucan Metabolism
- 3 H2O + Beta-1,3/1,4-glucan (Barley, n=4, Glc beta1->3,4 Glc) -> 4 D-Glucose in the cytosol. Glucan hydrolysis by beta-1,4- and beta-1,3 glucosidase, encoded by WP_037496067.1 or WP_081939361.1.
- 5 H2O + Beta-1,3/1,4-glucan (Barley, n=6, Glc beta1->3,4 Glc) -> 6 D-Glucose in the cytosol. Glucan hydrolysis by beta-1,4- and beta-1,3 glucosidase, encoded by WP_037496067.1 or WP_081939361.1.

Glyoxylate and dicarboxylate metabolism
- Glycolate + O2 -> Glyoxylate + Hydrogen peroxide in the cytosol. Glycolate oxidase (EC 1.1.3.15), no gene assigned.
- Glyoxylate + H2O + NAD+ -> 2 H+ + NADH + Oxalate in the cytosol. Glyoxylate oxidase, encoded by WP_037496378.1.

Glutathione metabolism
- 2 Reduced glutathione + Hydrogen peroxide -> Oxidized glutathione + 2 H2O in the cytosol. Glutathione peridoxase (EC 1.11.1.9), encoded by WP_037494836.1 or WP_037501895.1.
- ATP + 2 H2O + 5-Oxoproline -> ADP + L-Glutamate + H+ + Phosphate in the cytosol. 5-Oxoproline amidohydrolase (ATP-hydrolysing) (ir) (EC 3.5.2.9), no gene assigned.

Other Amino Acid Metabolism
- L-Alanine + Reduced glutathione -> Cys-Gly + 5 L Glutamyl L alanine in the cytosol. G glutamyltransferase (EC 2.3.2.2), encoded by WP_037498708.1.

Putative Transporters
- 3-hydroxycinnamic acid [extracellular space] + H+ [extracellular space] <-> 3-hydroxycinnamic acid [cytosol] + H+ [cytosol]. 3-hydroxycinnamic acid transport via proton symport, reversible, no gene assigned.

Fatty acid elongation
- Acetyl-CoA + 20 H+ + 7 Malonyl-CoA + 14 NADPH -> 7 CO2 + 8 CoA + 6 H2O + Hexadecanoate (n-C16:0) + 14 NADP+ in the cytosol. B-ketoacyl synthetase (palmitate, n-C16:0) (EC 2.3.1.85), encoded by WP_037498903.1 and WP_037500872.1.

Channel-type facilitator
- Potassium [cytosol] + H+ [extracellular space] -> H+ [cytosol] + Potassium [extracellular space]. Potassium transport out via proton antiport, encoded by WP_037495354.1 or WP_037495355.1 or WP_037495357.1 or WP_037495359.1 or WP_037495363.1 or WP_037495365.1.

Respiratory chain
- D-Lactate + Menaquinone 6 -> Pyruvate + Menaquinol 6 in the cytosol. LDH D1, encoded by WP_037498022.1.

Laminarine Metabolism
- H2O + Laminaribiose -> 2 D-Glucose in the cytosol. Laminaribiase, encoded by WP_037496067.1.
- 14 H2O + Laminarin (n=30 repeat units, beta -1,3 glc) -> 15 Laminaribiose in the extracellular space. Laminarinase (extracellular), encoded by WP_081939361.1.

Terpenoid backbone biosynthesis
- 2-C-methyl-D-erythritol 2,4-cyclodiphosphate + NADPH -> 1-hydroxy-2-methyl-2-(E)-butenyl 4-diphosphate + H2O + NADP+ in the cytosol. 2C-methyl-D-erythritol 2,4 cyclodiphosphate dehydratase, encoded by WP_037495597.1.

Nicotinate and nicotinamide metabolism
- H+ + Nicotinate + 5-Phospho-alpha-D-ribose 1-diphosphate -> Nicotinate D-ribonucleotide + Diphosphate in the cytosol. NAPRTase (EC 2.4.2.11), encoded by WP_037495146.1.

Other
- H+ + Ammonia <-> Ammonium in the cytosol. Ammomnium proton dissociation, spontaneous (no gene).

Biomass and maintenance functions
- ATP + H2O -> ADP + H+ + Phosphate in the cytosol. Nucleoside-triphosphatase (ATP) (EC 3.6.4.9), encoded by WP_037497088.1 or WP_037497813.1 or WP_037498883.1.
- ATP + H2O -> ADP + H+ + Phosphate in the cytosol. ATP maintenance requirement (EC 3.6.1.15, 3.6.1.3, 3.6.1.5), spontaneous (no gene).

Nitrite metabolism
- Nitrate + Reduced thioredoxin -> H2O + Nitrite + Oxidized thioredoxin in the cytosol. NTRARz, encoded by WP_037497275.1.

Gluconeogenesis
- H+ + Pyruvate + Lipoamide -> CO2 + S-Acetyldihydrolipoamide in the cytosol. Pyruvate dehydrogenase (lipoamide) (EC 1.2.4.1), encoded by WP_037495874.1.
- CoA + S-Acetyldihydrolipoamide <-> Acetyl-CoA + Dihydrolipoamide in the cytosol. Pyruvate dehydrogenase (dihydrolipoamide) reversible (EC 2.3.1.12), no gene assigned.

Respiration
- ATP + Diphosphate -> ADP + Inorganic triphosphate in the cytosol. Polyphosphate kinase, encoded by WP_037500673.1 or WP_037501374.1.
- ATP + Phosphate -> ADP + Diphosphate in the cytosol. Polyphosphate kinase, encoded by WP_037500673.1 or WP_037501374.1.

Calvin cycle/Pentose phosphate pathway
- ATP + D-Ribulose 5-phosphate -> ADP + H+ + D-Ribulose 1,5-bisphosphate in the cytosol. Phosphoribulokinase (EC 2.7.1.19), encoded by WP_037494684.1.

Vitamin B6 metabolism
- O2 + Pyridoxine -> Hydrogen peroxide + Pyridoxal in the cytosol. Pyridoxine oxidase (EC 1.4.3.5), encoded by WP_037500865.1 or WP_037500907.1.

Pyridoxine Metabolism
- 2 Hydrogen peroxide + Pyridoxamine -> 2 H2O + Ammonium + 0.5 O2 + Pyridoxal in the cytosol. Pyridoxal oxidase (EC 1.4.3.5), encoded by WP_037500907.1.

Raffinose Metabolism
- H2O + Raffinose -> D-Fructose + Melibiose in the cytosol. Raffinose hydrolyzing enzyme (EC 3.2.1.26), encoded by WP_052071922.1.

Alternate Carbon source
- H2O + Raffinose -> D-Fructose + Melibiose in the periplasm. Raffinose hydrolase (EC 3.2.1.26), encoded by WP_052071922.1.

Carbon fixation
- O2 + D-Ribulose 1,5-bisphosphate -> 2-Phosphoglycolate + 3-Phospho-D-glycerate + 2 H+ in the cytosol. Ribulose-bisphosphate carboxylase (EC 4.1.1.39), no gene assigned.

Fructose and mannose metabolism
- H+ [extracellular space] + L-Rhamnose [extracellular space] -> H+ [cytosol] + L-Rhamnose [cytosol]. L-rhamnose transport via proton symport, encoded by WP_037496545.1.
- NAD+ + D-Sorbitol -> D-Fructose + H+ + NADH in the cytosol. D sorbitol dehydrogenase  D fructose producing (EC 1.1.1.15), encoded by WP_037502525.1.

Secondary transporters
- H+ [extracellular space] + D-Sorbitol [extracellular space] -> H+ [cytosol] + D-Sorbitol [cytosol]. D sorbitol transport in via proton symport, no gene assigned.

Oxidoreduction of electron transfer metabolites
- H+ + NADPH + Succinyl-CoA <-> CoA + NADP+ + Succinic semialdehyde in the cytosol. Succinyl-coA reductase (NADPH) (EC 1.2.1.76), encoded by WP_037495324.1.

SUC transport
- ATP [cytosol] + H2O [cytosol] + Sucrose [extracellular space] -> ADP [cytosol] + H+ [cytosol] + Phosphate [cytosol] + Sucrose [cytosol]. Sucrose transport in via ABC transport, no gene assigned.

Cofactor and Prosthetic Group Metabolism
- Hydrogen peroxide + Reduced thioredoxin -> 2 H2O + Oxidized thioredoxin in the cytosol. Hydrogen peroxide reductase (thioredoxin) (EC 1.11.1.16), encoded by (WP_037496710.1 and WP_037500850.1) or (WP_037496710.1 and WP_037503744.1).

Thiamine metabolism
- H2O + Thiamin -> 4-Amino-5-hydroxymethyl-2-methylpyrimidine + 4-Methyl-5-(2-hydroxyethyl)-thiazole + H+ in the cytosol. Thiaminase (EC 3.5.99.2), encoded by WP_037501415.1.

UREA CYCLE
- 2 H+ + H2O + Urea -> CO2 + 2 Ammonium in the cytosol. Urease (EC 3.5.1.5), encoded by (WP_037503877.1 and WP_037503878.1 and WP_081939515.1) or (WP_037503869.1 and WP_037503871.1 and WP_037503873.1 and WP_037503875.1 and WP_037503877.1 and WP_081939515.1).